One subsystem of EMBL GEMs Desulfotomaculum aeronauticum DSM 10349, a genome-scale metabolic model of Desulfotomaculum aeronauticum DSM 10349: 4 reactions and 4 genes.
The model file names no subsystems; reactions are grouped by the subsystem or pathway that their identifiers have in BiGG, VMH, KEGG or MetaCyc, so a group may be only a fragment of its pathway.

reaction | equation | compartment | EC | gene rule | PMID
Nicotinate-mononucleotide adenylyltransferase | ATP + Deamino-NAD+ + L-Glutamine + H2O → AMP + L-Glutamate + H+ + NAD+ + Diphosphate | cytosol | 6.3.5.1 | WP_072910436.1 or WP_072910681.1 | -
Nicotinamide ribonucleotide phosphohydrolase | H2O + NMN → Phosphate + N Ribosylnicotinamide C11H15N2O5 | cytosol | 3.1.3.5 | WP_072910310.1 or WP_072910334.1 | -
Nicotinate D-ribonucleotide synthase (ATP) | ATP + Nicotinate D-ribonucleoside → ADP + H+ + Nicotinate D-ribonucleotide | cytosol | 2.7.1.173 | WP_072910334.1 | -
5'-nucleotidase | H2O + Nicotinate D-ribonucleotide → Phosphate + Nicotinate D-ribonucleoside | cytosol | 3.1.3.5 | WP_072910310.1 | -

Subsystem: NAD Metabolism